Pathway: Styrene degradation - Acinetobacter johnsonii
KEGG pathway ajo00643
Organism: Acinetobacter johnsonii (Prokaryotes > Bacteria > other Gammaproteobacteria > Acinetobacter)
The steps and any description are KEGG's general ones. This genome's genes are matched to them by orthology.
Class: Metabolism > Xenobiotics biodegradation and metabolism

[Reactions]
4-Maleylacetoacetate <=> 4-Fumarylacetoacetate (R03181, EC 5.2.1.2). Catalysed by maleylacetoacetate isomerase: RZ95_12530.
4-Fumarylacetoacetate => Fumarate + Acetoacetate. Acetoacetate + Fumarate <=> 4-Fumarylacetoacetate + H2O (R01364, EC 3.7.1.2). Catalysed by fumarylacetoacetase: RZ95_12525.
Acrylamide => Acrylic acid. Acrylic acid + Ammonia <=> Acrylamide + H2O (R05551, EC 3.5.1.4). Catalysed by amidase: RZ95_08280.
3-Vinylcatechol => 2-Hydroxy-6-oxoocta-2,4,7-trienoate. 3-Vinylcatechol + Oxygen <=> 2-Hydroxy-6-oxoocta-2,4,7-trienoate (R05404, EC 1.13.11.2). Catalysed by catechol 2,3-dioxygenase: RZ95_18630.
2-Hydroxy-6-oxoocta-2,4,7-trienoate => Acrylic acid + 2-Hydroxy-2,4-pentadienoate. 2-Hydroxy-6-oxoocta-2,4,7-trienoate + H2O <=> 2-Hydroxy-2,4-pentadienoate + Acrylic acid (R05362, EC 3.7.1.9). Catalysed by 2-hydroxymuconate-semialdehyde hydrolase: RZ95_18625.
2-Phenylacetamide => Phenylacetic acid. 2-Phenylacetamide + H2O <=> Phenylacetic acid + Ammonia (R02540, EC 3.5.1.4). Catalysed by amidase: RZ95_08280.
